IMP biosynthesis via salvage pathway in Gordonia jinghuaiqii

Class: Purine metabolism. Proteins placed by automatic annotation (unreviewed entries).

Sub-pathway: IMP from hypoxanthine
Step 1 of 1: hypoxanthine phosphoribosyltransferase (EC 2.4.2.8). Genes: hpt (H1R19_19020, A0A7D7LVI8)
  IMP + diphosphate = hypoxanthine + 5-phospho-alpha-D-ribose 1-diphosphate [RHEA:17973]
  GMP + diphosphate = guanine + 5-phospho-alpha-D-ribose 1-diphosphate [RHEA:25424]
